A KEGG organism pathway
Organism: Borrelia miyamotoi CT14D4 (Prokaryotes > Bacteria > Spirochaetota > Borrelia)
Derived from the reference map by orthology, which does not show that the pathway is active here.

[Genes]
  RJ61_03685: endonuclease III [K10773; EC 3.2.2.-, 4.2.99.18]
  RJ61_00250: uracil-DNA glycosylase [K03648; EC 3.2.2.27]
  RJ61_02050: 3-methyladenine DNA glycosylase [K03652; EC 3.2.2.21]
  RJ61_00060: hypothetical protein [K21929; EC 3.2.2.27]
  RJ61_02600: exodeoxyribonuclease III [K01142; EC 3.1.11.2]
  RJ61_02690: DNA polymerase I [K02335; EC 2.7.7.7]
  RJ61_01240: single-stranded DNA exonuclease [K07462; EC 3.1.-.-]
  ligA (RJ61_02710): NAD-dependent DNA ligase LigA [K01972; EC 6.5.1.2]

The pathway described above: Base excision repair - Borrelia miyamotoi CT14D4
KEGG pathway bmiy03410
Class: Genetic Information Processing > Replication and repair
